# Inositol phosphate metabolism - Microbacterium caowuchunii
KEGG pathway mcaw00562
Organism: Microbacterium caowuchunii (Prokaryotes > Bacteria > Actinomycetota > Microbacterium)
Projected from a reference pathway through KEGG orthologs, so not all of it need apply to this organism.
Class: Metabolism > Carbohydrate metabolism

Reactions
- 1D-myo-Inositol 3-phosphate => myo-Inositol. 1D-myo-Inositol 3-phosphate + H2O <=> myo-Inositol + Orthophosphate (R01187, EC 3.1.3.25). Catalysed by myo-inositol-1(or 4)-monophosphatase: F6J84_02970.
- 1-Phosphatidyl-D-myo-inositol => Inositol 1-phosphate. 1-Phosphatidyl-D-myo-inositol + H2O <=> Inositol 1-phosphate + 1,2-Diacyl-sn-glycerol (R03332, EC 3.1.4.3). Catalysed by phospholipase C: F6J84_07475.
- Inositol 1-phosphate => myo-Inositol. Inositol 1-phosphate + H2O <=> myo-Inositol + Orthophosphate (R01185, EC 3.1.3.25). Catalysed by myo-inositol-1(or 4)-monophosphatase: F6J84_02970.
- 3-Oxopropanoate => Acetyl-CoA. 3-Oxopropanoate + CoA + NAD+ <=> Acetyl-CoA + CO2 + NADH + H+ (R00705, EC 1.2.1.18, 1.2.1.27). Catalysed by malonate-semialdehyde dehydrogenase (acetylating) / methylmalonate-semialdehyde dehydrogenase: F6J84_01920.
- 3-Oxopropanoate => Acetyl-CoA. 3-Oxopropanoate + CoA + NADP+ <=> Acetyl-CoA + CO2 + NADPH + H+ (R00706, EC 1.2.1.18). Catalysed by malonate-semialdehyde dehydrogenase (acetylating) / methylmalonate-semialdehyde dehydrogenase: F6J84_01920.
- Glycerone phosphate => D-Glyceraldehyde 3-phosphate. D-Glyceraldehyde 3-phosphate <=> Glycerone phosphate (R01015, EC 5.3.1.1). Catalysed by triosephosphate isomerase (TIM): F6J84_07245.
- myo-Inositol 4-phosphate => myo-Inositol. myo-Inositol 4-phosphate + H2O <=> myo-Inositol + Orthophosphate (R01186, EC 3.1.3.25). Catalysed by myo-inositol-1(or 4)-monophosphatase: F6J84_02970.
